L-histidine degradation into L-glutamate in Steinernema carpocapsae

Class: Amino-acid degradation. Proteins placed by automatic annotation (unreviewed entries).

Sub-pathway: N-formimidoyl-L-glutamate from L-histidine
Step 1 of 3: histidine ammonia-lyase (EC 4.3.1.3). Genes: L596_001357 (A0A4U8UQ22)
  L-histidine = trans-urocanate + NH4(+) [RHEA:21232]
Step 3 of 3: imidazolonepropionase (EC 3.5.2.7). Genes: L596_030649 (A0A4U5LPZ6)
  4-imidazolone-5-propanoate + H2O = N-formimidoyl-L-glutamate [RHEA:23660]
